Pathway: Ubiquitin mediated proteolysis - Gavialis gangeticus (Gharial)
KEGG pathway ggn04120
Organism: Gavialis gangeticus (Gharial) (Eukaryotes > Animals > Reptiles > Crocodylia)
The steps and any description are KEGG's general ones. This genome's genes are matched to them by orthology.
Class: Genetic Information Processing > Folding, sorting and degradation

Protein ubiquitination plays an important role in eukaryotic cellular processes. It mainly functions as a signal for 26S proteasome dependent protein degradation. The addition of ubiquitin to proteins being degraded is performed by a reaction cascade consisting of three enzymes, named E1 (ubiquitin activating enzyme), E2 (ubiquitin conjugating enzyme), and E3 (ubiquitin ligase). Each E3 has specificity to its substrate, or proteins to be targeted by ubiquitination. Many E3s are discovered in eukaryotes and they are classified into four types: HECT type, U-box type, single RING-finger type, and multi-subunit RING-finger type. Multi-subunit RING-finger E3s are exemplified by cullin-Rbx E3s and APC/C. They consist of a RING-finger-containing subunit (RBX1 or RBX2) that functions to bind E2s, a scaffold-like cullin molecule, adaptor proteins, and a target recognizing subunit that binds substrates.

## Genes
UBB (109293338): polyubiquitin-B isoform X1 [K08770]
UBA52 (109294992): ubiquitin-60S ribosomal protein L40 [K02927]
UBA7 (109289190): ubiquitin-like modifier-activating enzyme 7 [K03178; EC 6.2.1.45]
UBA2 (109289285): SUMO-activating enzyme subunit 2 [K10685; EC 6.2.1.45]
UBA3 (109288984): NEDD8-activating enzyme E1 catalytic subunit isoform X1 [K10686; EC 6.2.1.64]
UBA6 (109301243): ubiquitin-like modifier-activating enzyme 6 [K10699; EC 6.2.1.45]
UBE2A (109300784): ubiquitin-conjugating enzyme E2 [K10573; EC 2.3.2.23]
UBE2B (109289958): ubiquitin-conjugating enzyme E2 [K10574; EC 2.3.2.23]
UBE2C (109292484): ubiquitin-conjugating enzyme E2 [K06688; EC 2.3.2.23]
